# Inositol phosphate metabolism - Aeromonas sp. 2692-1
KEGG pathway aej00562
Organism: Aeromonas sp. 2692-1 (Prokaryotes > Bacteria > other Gammaproteobacteria > Aeromonas)
Projected from a reference pathway through KEGG orthologs, so not all of it need apply to this organism.
Class: Metabolism > Carbohydrate metabolism

[Reactions]
- 1D-myo-Inositol 3-phosphate => myo-Inositol. 1D-myo-Inositol 3-phosphate + H2O <=> myo-Inositol + Orthophosphate (R01187, EC 3.1.3.25). Catalysed by myo-inositol-1(or 4)-monophosphatase: suhB (E5E97_13765).
- Inositol 1-phosphate => myo-Inositol. Inositol 1-phosphate + H2O <=> myo-Inositol + Orthophosphate (R01185, EC 3.1.3.25). Catalysed by myo-inositol-1(or 4)-monophosphatase: suhB.
- 3-Oxopropanoate => Acetyl-CoA. 3-Oxopropanoate + CoA + NAD+ <=> Acetyl-CoA + CO2 + NADH + H+ (R00705, EC 1.2.1.18, 1.2.1.27). Catalysed by malonate-semialdehyde dehydrogenase (acetylating) / methylmalonate-semialdehyde dehydrogenase: E5E97_05445, E5E97_17260.
- 3-Oxopropanoate => Acetyl-CoA. 3-Oxopropanoate + CoA + NADP+ <=> Acetyl-CoA + CO2 + NADPH + H+ (R00706, EC 1.2.1.18). Catalysed by malonate-semialdehyde dehydrogenase (acetylating) / methylmalonate-semialdehyde dehydrogenase: E5E97_05445, E5E97_17260.
- Glycerone phosphate => D-Glyceraldehyde 3-phosphate. D-Glyceraldehyde 3-phosphate <=> Glycerone phosphate (R01015, EC 5.3.1.1). Catalysed by triosephosphate isomerase (TIM): E5E97_15535, E5E97_22490.
- myo-Inositol 4-phosphate => myo-Inositol. myo-Inositol 4-phosphate + H2O <=> myo-Inositol + Orthophosphate (R01186, EC 3.1.3.25). Catalysed by myo-inositol-1(or 4)-monophosphatase: suhB.
